Protein glycosylation in Cellulomonas marina

Class: Protein modification. Proteins placed by automatic annotation (unreviewed entries).

Other members. Genes: SAMN05421867_104133 (A0A1I0X6W3)
